Organism: Rickettsia argasii T170-B. Proteins placed by automatic annotation (unreviewed entries).

Sub-pathway: 5-aminolevulinate from glycine
Step 1 of 1: 5-aminolevulinate synthase (EC 2.3.1.37). Genes: hemA (RAT170B_0987, A0A0F3RE19)
  succinyl-CoA + glycine + H(+) = 5-aminolevulinate + CO2 + CoA [RHEA:12921]

Sub-pathway: coproporphyrinogen-III from 5-aminolevulinate
Step 1 of 4: porphobilinogen synthase (EC 4.2.1.24). Genes: hemB (RAT170B_1314, A0A0F3RDV5)
  2 5-aminolevulinate = porphobilinogen + 2 H2O + H(+) [RHEA:24064]
Step 2 of 4: hydroxymethylbilane synthase (EC 2.5.1.61). Genes: hemC (RAT170B_1358, A0A0F3RDN9)
  4 porphobilinogen + H2O = hydroxymethylbilane + 4 NH4(+) [RHEA:13185]
Step 4 of 4: uroporphyrinogen decarboxylase (EC 4.1.1.37). Genes: hemE (RAT170B_0908, A0A0F3RE93)
  uroporphyrinogen III + 4 H(+) = coproporphyrinogen III + 4 CO2 [RHEA:19865]

Sub-pathway: protoporphyrinogen-IX from coproporphyrinogen-III (O2 route)
Step 1 of 1: coproporphyrinogen oxidase (EC 1.3.3.3). Genes: hemF (RAT170B_0914, A0A0F3RHC1)
  coproporphyrinogen III + O2 + 2 H(+) = protoporphyrinogen IX + 2 CO2 + 2 H2O [RHEA:18257]

Sub-pathway: protoporphyrin-IX from protoporphyrinogen-IX
Step 1 of 1. Genes: RAT170B_0910 (A0A0F3RDQ7)
  protoporphyrinogen IX + 3 A = protoporphyrin IX + 3 AH2 [RHEA:62000]

Pathway: protoporphyrin-IX biosynthesis (porphyrin-containing compound metabolism) in Rickettsia argasii T170-B.
